Organism: Homo sapiens

Components:
1. SPIN4 (Spindlin-4, UniProt Q56A73)
2. YRDC (Threonylcarbamoyl-AMP synthase, UniProt Q86U90)
3. SPIN2B (Spindlin-2B, UniProt Q9BPZ2)
4. SPIN1 (Spindlin-1, UniProt Q9Y657)

hu.MAP: huMAP3_06000.1
Evidence: machine learning method evidence used in automatic assertion (ECO:0008004)

Complex: Predicted complex SPIN1-SPIN2B-SPIN4-YRDC
Complex Portal accession: CPX-23571